Flp/Tad pili in Rhodocyclaceae bacterium Thauera-like

Genome GCA_002863805.1 (Betaproteobacteria); 1 of 12 orthologous groups present.

- TadD, Flp/Tad pilus assembly pilotin TadD, contains TPR repeats (COG5010): B4966_02805 (AUL99229.1, 575 aa)
Not found in this genome: CpaA (COG4960), CpaB (COG3745), CpaC (COG4964), CpaE (COG4963), CpaF (COG4962), Flp (COG3847), RcpB (COG6008), TadB (COG4965), TadC (COG2064), TadE (COG4961), TadF (COG6007)
